Chlorocyclohexane and chlorobenzene degradation in Chryseobacterium manosquense
Subsystem of 2754694.3 (emmamglass/ProbioticsAndWomensHealth), a genome-scale metabolic model of Chryseobacterium manosquense. It holds 7 reactions and 8 genes.
The model file names no subsystems; reactions are grouped by the subsystem or pathway that their identifiers have in BiGG, VMH, KEGG or MetaCyc, so a group may be only a fragment of its pathway.
Identifiers like fin:KQS_02750 are KEGG genes, often of other species, which seem to stand in for this genome's matching genes.

1. Chloroacetic acid halidohydrolase (rxn03599_c), EC 3.8.1.2, 3.8.1.3
   Chloroacetic acid + H2O <-> Cl- + Glycolate + H+  (cytosol)
   Genes: fin:KQS_02750 or ctak:4412677_00415

2. 4-carboxymethylenebut-2-en-4-olide lactonohydrolase (rxn38509_c), EC 3.1.1.45
   trans-4-Carboxymethylenebut-2-en-4-olide + H2O <-> Maleylacetate + H+  (cytosol)
   Genes: son:SO_1006 or age:AA314_09908 or srub:C2R22_03425 or llu:AKJ09_01258 or thc:TCCBUS3UF1_17280

3. 4-Carboxymethylenebut-2-en-4-olide lactonohydrolase (rxn38059_c), EC 3.1.1.45
   4-Carboxymethylenebut-2-en-4-olide + H2O <-> H+ + Maleylacetate  (cytosol)
   Genes: son:SO_1006 or age:AA314_09908 or srub:C2R22_03425 or llu:AKJ09_01258 or thc:TCCBUS3UF1_17280

4. 4-carboxymethylenebut-2-en-4-olide lactonohydrolase (rxn04650_c), EC 3.1.1.45
   2,5-Dichloro-carboxymethylenebut-2-en-4-olide + H2O -> 2,5-Dichloro-4-oxohex-2-enedioate + H+  (cytosol)
   Genes: son:SO_1006 or age:AA314_09908 or srub:C2R22_03425 or llu:AKJ09_01258 or thc:TCCBUS3UF1_17280

5. 2,3,5-trichlorodienelactone lactonohydrolase (rxn15998_c), EC 3.1.1.45
   2,3,5-Trichlorodienelactone + H2O -> 2,3,5-Trichloromaleylacetate + H+  (cytosol)
   Genes: son:SO_1006 or age:AA314_09908 or srub:C2R22_03425 or llu:AKJ09_01258 or thc:TCCBUS3UF1_17280

6. Protoanemonin lactonohydrolase (rxn03800_c), EC 3.1.1.45
   Protoanemonin + H2O <-> cis-Acetylacrylate + H+  (cytosol)
   Genes: son:SO_1006 or age:AA314_09908 or srub:C2R22_03425 or llu:AKJ09_01258 or thc:TCCBUS3UF1_17280

7. rxn03706 (rxn03706_c), EC 1.13.11.2
   4-Chlorocatechol + O2 -> 5-Chloro-2-hydroxymuconic semialdehyde + H+  (cytosol)
   Genes: sdj:NCTC13534_00262

Genes: fin:KQS_02750, ctak:4412677_00415, son:SO_1006, age:AA314_09908, srub:C2R22_03425, llu:AKJ09_01258, thc:TCCBUS3UF1_17280, sdj:NCTC13534_00262